Roseitalea-porphyridii (paromita98/RECONSTRUCTION-OF-GENOME-SCALE-METABOLIC-MODEL): fatty acid beta-oxidation III (unsaturated, odd number)
Organism: Roseitalea porphyridii
5 reactions and 2 genes.

1. 3-cis-Dodecenoyl-CoA delta3-cis-delta2-trans-isomerase, EC 5.3.3.8
   (3Z)-Dodecenoyl-CoA ⇌ H+ + (2E)-Dodecenoyl-CoA  (cytosol)
   Genes: NZ_CP036532_1_2273782_2271833 or NZ_CP036532_1_379266_381437

2. cis,cis-3,6-Dodecadienoyl-CoA delta3-cis-delta2-trans-isomerase, EC 5.3.3.8
   cis,cis-3,6-Dodecadienoyl-CoA ⇌ trans,cis-Lauro-2,6-dienoyl-CoA  (cytosol)
   Genes: NZ_CP036532_1_2273782_2271833 or NZ_CP036532_1_379266_381437

3. hexadecenoyl-coa cis-trans isomerization, EC 5.3.3.8
   Hexadecenoyl-CoA → H+ + (2E)-Hexadecenoyl-CoA  (cytosol)
   Genes: NZ_CP036532_1_2273782_2271833 or NZ_CP036532_1_379266_381437

4. Octadecenoyl-coa cis-trans isomerization, EC 5.3.3.8
   Octadecenoyl-CoA → (2E)-Octadecenoyl-CoA  (cytosol)
   Genes: NZ_CP036532_1_2273782_2271833 or NZ_CP036532_1_379266_381437

5. tetradecenoyl-coa cis-trans isomerization, EC 5.3.3.8
   Tetradecenoyl-CoA → H+ + (2E)-Tetradecenoyl-CoA  (cytosol)
   Genes: NZ_CP036532_1_2273782_2271833 or NZ_CP036532_1_379266_381437

Genes: NZ_CP036532_1_2273782_2271833, NZ_CP036532_1_379266_381437